RNA degradation - Pseudarthrobacter psychrotolerans
KEGG pathway psey03018
Organism: Pseudarthrobacter psychrotolerans (Prokaryotes > Bacteria > Actinomycetota > Pseudarthrobacter)
Derived from the reference map by orthology, which does not show that the pathway is active here.
Class: Genetic Information Processing > Folding, sorting and degradation

The correct processing, quality control and turnover of cellular RNA molecules are critical to many aspects in the expression of genetic information. In eukaryotes, two major pathways of mRNA decay exist and both pathways are initiated by poly(A) shortening of the mRNA. In the 5' to 3' pathway, this is followed by decapping which then permits the 5' to 3' exonucleolytic degradation of transcripts. In the 3' to 5' pathway, the exosome, a large multisubunit complex, plays a key role. The exosome exists in archaeal cells, too. In bacteria, endoribonuclease E, a key enzyme involved in RNA decay and processing, organizes a protein complex called degradosome. RNase E or R interacts with the phosphate-dependent exoribonuclease polynucleotide phosphorylase, DEAD-box helicases, and additional factors in the RNA-degrading complex.

Genes
GU243_22380: phosphopyruvate hydratase [K01689; EC 4.2.1.11]
GU243_19865: RecQ family ATP-dependent DNA helicase [K03654; EC 5.6.2.4]
GU243_07115: transcription termination factor Rho [K03628]
GU243_01645: RNase J family beta-CASP ribonuclease [K12574; EC 3.1.-.-]
dnaK (GU243_14710): molecular chaperone DnaK [K04043]
groL (GU243_20305): chaperonin GroEL [K04077; EC 5.6.1.7]
GU243_09795: RNA degradosome polyphosphate kinase [K00937; EC 2.7.4.1]
GU243_16030: CCA tRNA nucleotidyltransferase [K00970; EC 2.7.7.19]
